Spermidine biosynthesis in Actinomadura meyerae

Class: Amine and polyamine biosynthesis. Proteins placed by automatic annotation (unreviewed entries).

Sub-pathway: spermidine from putrescine
Step 1 of 1: spermidine synthase (EC 2.5.1.16). Genes: speE (SAMN05443665_1006116, A0A239FPF4)
  S-adenosyl 3-(methylsulfanyl)propylamine + putrescine = S-methyl-5'-thioadenosine + spermidine + H(+) [RHEA:12721]
